Tricarboxylic acid cycle in Vescimonas fastidiosa

Class: Carbohydrate metabolism. Proteins placed by automatic annotation (unreviewed entries).

Sub-pathway: isocitrate from oxaloacetate
Step 1 of 2: citrate synthase (unknown stereospecificity) (EC 2.3.3.16); citrate (Si)-synthase (EC 2.3.3.1). Genes: MM35RIKEN_07460 (A0A810PRR5)
  oxaloacetate + acetyl-CoA + H2O = citrate + CoA + H(+) [RHEA:16845]
